2707299.3 (emmamglass/ProbioticsAndWomensHealth), a genome-scale metabolic model of Adlercreutzia hattorii: subsystems with one or two reactions
The model file names no subsystems; reactions are grouped by the subsystem or pathway that their identifiers have in BiGG, VMH, KEGG or MetaCyc, so a group may be only a fragment of its pathway.
Gene identifiers with a prefix, such as aeq:AEQU_0033, appear to be sequence matches in KEGG and can belong to other species.

- Acrylamide + H2O → Acrylate + NH3 in the cytosol. Acrylamidase (EC 3.5.1.4), encoded by aeq:AEQU_0033 or lagg:B0E33_10030 or aeq:AEQU_1402.
- NH3 + PACT → Benzyl cyanide + 2 H2O + H+ in the cytosol. NIT2 (NITRILASE 2) (EC 3.5.5.1), encoded by fmo:C4N19_10815.
Subsystem: Styrene degradation

- Molybdopterin + ATP ⇌ 5'-O-{[({[(5aR,8R,9aR)-2-amino-4-oxo-6-sulfanyl-7-sulfido-3,5,5a,8,9a,10-hexahydro-4H-pyrano[3,2-g]pteridin-8-yl]methoxy}phosphinato)oxy]phosphinato}adenosine + PPi in the cytosol. ATP:molybdopterin adenylyltransferase (EC 2.7.7.75), encoded by rpne:NCTC8284_03738 or eyy:EGYY_26110 or meg:DKB62_04660.
- Molybdate + 5'-O-{[({[(5aR,8R,9aR)-2-amino-4-oxo-6-sulfanyl-7-sulfido-3,5,5a,8,9a,10-hexahydro-4H-pyrano[3,2-g]pteridin-8-yl]methoxy}phosphinato)oxy]phosphinato}adenosine + H+ ⇌ Mo-molybdopterin + AMP + H2O in the cytosol. Adenylyl-Molybdopterin:Molybdate Molybdate Transferase (Amp-Forming) (EC 2.10.1.1), encoded by dsa:Desal_3184 or iva:Isova_2221 or lxl:KDY119_02433 or aai:AARI_04680 or aeq:AEQU_1549 or dde:Dde_3228.
Subsystem: molybdenum cofactor biosynthesis

- (2E)-5-Methylhexa-2,4-dienoyl-CoA + H2O ⇌ 3-Hydroxy-5-methylhex-4-enoyl-CoA in the cytosol. 3-hydroxy-5-methylhex-4-enoyl-CoA hydro-lyase (EC 4.2.1.-, 4.2.1.17), encoded by cps:CPS_3156 or mphl:MPHLCCUG_01533.
- 3-Hydroxy-5-methylhex-4-enoyl-CoA + NAD ⇌ 5-Methyl-3-oxo-4-hexenoyl-CoA + NADH + H+ in the cytosol. 3-hydroxy-5-methylhex-4-enoyl-CoA:NAD+ oxidoreductase (EC 1.1.1.35), encoded by cps:CPS_3156.
Subsystem: Geraniol degradation

- (E)-3-carboxybut-2-enoyl-CoA + H2O ⇌ L-Citramalyl-CoA in the cytosol. (3S)-citramalyl-CoA hydro-lyase (mesaconyl-C4-CoA-forming) (EC 4.2.1.153), encoded by mva:Mvan_0531.
Subsystem: Carbon fixation pathways in prokaryotes

- Penam + H2O ⇌ 6-Aminopenicillanate + Carboxylic acid in the cytosol. Penicillin amidohydrolase (EC 3.5.1.11), encoded by psuu:Psuf_084930.
- H2O + 3 ATP + L-Cysteine + L-Valine + L-2-Aminoadipate → ACV + 3 PPi + 3 AMP + 6 H+ in the cytosol. N-(5-Amino-5-Carboxypentanoyl)-L-Cysteinyl-D-Valine Synthase (EC 6.3.2.26), encoded by sct:SCAT_5684.
Subsystem: Penicillin and cephalosporin biosynthesis

- D-fructose-6-phosphate + Glyceraldehyde3-phosphate ⇌ D-Xylulose5-phosphate + D-Erythrose4-phosphate in the cytosol. Transketolase, Putative (EC 2.2.1.1), encoded by aeq:AEQU_1284 or aeq:AEQU_1283.
- Glycerone-phosphate + D-Erythrose4-phosphate ⇌ Sedoheptulose 1,7-bisphosphate in the cytosol. Sedoheptulose 1,7-Bisphosphate D-Glyceraldehyde-3-Phosphate-Lyase (EC 4.1.2.-, 4.1.2.13), encoded by aeq:AEQU_1983.
Subsystem: Carbon fixation in photosynthetic organisms

- UDP-2,3-bis(3-hydroxytetradecanoyl)glucosamine + Lipid X ⇌ Lipid A disaccharide + UDP in the cytosol. Udp-2,3-Bis(3-Hydroxytetradecanoyl)Glucosamine:2,3-Bis-(3-Hydroxytetradecanoyl)-Alpha-D-Glucosaminyl-1-Phosphate 2,3-Bis(3-Hydroxytetradecanoyl)-Glucosaminyltransferase (EC 2.4.1.182), encoded by bacc:BRDCF_p905.
- KDO + CTP → CMP-KDO + PPi + H+ in the cytosol. CTP:3-deoxy-D-manno-octulosonate cytidylyltransferase (EC 2.7.7.38), encoded by lyj:FKV23_08795.
Subsystem: Lipopolysaccharide biosynthesis

- L-Galactose + NAD ⇌ L-Galactono-1,4-lactone + NADH + H+ in the cytosol. L-Galactose:Nad+ 1-Oxidoreductase (EC 1.1.1.122, 1.1.1.316), encoded by abas:ACPOL_4023.
- Glucurone + 2 H2O + NAD ⇌ D-Glucarate + NADH + 3 H+ in the cytosol. D-Glucuronolactone:NAD+ oxidoreductase (EC 1.2.1.3), encoded by aeq:AEQU_0088.
Subsystem: Ascorbate and aldarate metabolism

- H2CO3 + H+ ⇌ H2O + CO2 in the cytosol. Carbonic acid hydro-lyase (EC 4.2.1.1), encoded by aeq:AEQU_0513 or ssyi:EKG83_38305 or alg:AQULUS_11450.
Subsystem: cyanate degradation

- ATP + CoA + Propionate → Propionyl-CoA + PPi + AMP + H+ in the cytosol. Propionate--Coa Ligase (EC 6.2.1.1, 6.2.1.17), encoded by aeq:AEQU_1118 or aeq:AEQU_1111 or rch:RUM_09930.
Subsystem: beta-alanine biosynthesis II

- Phosphate + Acetyl-CoA ⇌ Acetylphosphate + CoA in the cytosol. Acetyl-Coa:Phosphate Acetyltransferase (EC 2.3.1.8), encoded by aeq:AEQU_1000.
- ATP + Acetate ⇌ ADP + Acetylphosphate in the cytosol. Acetate Kinase (Ec:2.7.2.1) (EC 2.7.2.15), encoded by aeq:AEQU_0260 or aeq:AEQU_0997.
Subsystem: Taurine and hypotaurine metabolism

- 3-HSA + O2 + FMNH2 → FMN + 3,4-Dihydroxy-9,10-secoandrosta-1,3,5(10)-triene-9,17-dione + H2O in the cytosol. 3-Hydroxy-9,10-Secoandrosta-1,3,5(10)-Triene-9,17-Dione,Fmnh2:Oxygen Oxidoreductase (EC 1.14.14.12), encoded by stax:MC45_16625.
Subsystem: Steroid degradation

- H2O + H+ + 5-Methylthioadenosine ⇌ 5'-Deoxy-5'-methylthioinosine + NH3 in the cytosol. S-Methyl-5'-Thioadenosine Amidohydrolase (EC 3.5.4.31), encoded by hyb:Q5W_22870 or ele:Elen_2834 or aeq:AEQU_0209 or sro:Sros_7586.
Subsystem: S-methyl-5'-thioadenosine degradation III

- NADPH + FMN + H+ ⇌ NADP + FMNH2 in the cytosol. FMN reductase (EC 1.5.1.-, 1.5.1.29, 1.5.1.38), encoded by pcat:Pcatena_11350 or palc:A0T30_02910.
Subsystem: Butirosin and neomycin biosynthesis

- ribose-5-phosphate + Aminofructose 6-phosphate ⇌ Iminoerythrose 4-phosphate + Sedoheptulose7-phosphate in the cytosol. 1-deoxy-1-imino-D-erythrose 4-phosphate synthase (EC 2.2.1.1), encoded by aeq:AEQU_1284 or aeq:AEQU_1283.
Subsystem: Biosynthesis of ansamycins

- Glu-tRNA(Gln) + H2O + ATP + L-Glutamine ⇌ Gln-tRNA(Gln) + ADP + Phosphate + L-Glutamate + H+ in the cytosol. Glu-Trna(Gln):L-Glutamine Amido-Ligase(Adp-Forming) (EC 6.3.5.7), encoded by aeq:AEQU_0760 or aeq:AEQU_0761 or aeq:AEQU_0762.
- Asn-tRNA(Asn) + ADP + Phosphate + L-Glutamate + 2 H+ ⇌ Asp-tRNA(Asn) + H2O + ATP + L-Glutamine in the cytosol. Asp-tRNA(Asn):L-glutamine amido-ligase (ADP-forming) (EC 6.3.5.6), encoded by aeq:AEQU_0760 or aeq:AEQU_0761 or aeq:AEQU_0762.
Subsystem: Aminoacyl-tRNA biosynthesis

- O-Acetyl-L-serine + Selenide ⇌ Selenocysteine + Acetate in the cytosol. O3-Acetyl-L-serine acetate-lyase (adding hydrogen sulfide) (EC 2.5.1.47), encoded by aeq:AEQU_0409 or aeq:AEQU_0889 or eyy:EGYY_29200.
Subsystem: superpathway of seleno-compound metabolism

- 2-Phosphoglycolate + H2O → Glycolate + Phosphate in the cytosol. Phosphoglycolate Phosphatase, Glyoxysomal (EC 3.1.3.18), encoded by cli:Clim_1752 or aeq:AEQU_0090 or aeq:AEQU_0789.
- NAD + Formate → NADH + CO2 in the cytosol. Nad+ Oxidoreductase (EC 1.17.1.9, 1.2.1.2), encoded by afw:Anae109_3042 or aeq:AEQU_0415 or aeq:AEQU_0416.
Subsystem: Glyoxylate and dicarboxylate metabolism

- Homoprotocatechuate + O2 → 5-Carboxymethyl-2-hydroxymuconic semialdehyde + H+ in the cytosol. 3,4-Dihydroxyphenylacetate:oxygen 2,3-oxidoreductase (decyclizing) (EC 1.13.11.15), encoded by salq:SYNTR_2221.
Subsystem: Tyrosine metabolism

- 15(S)-HPETE + 2 GSH → Oxidized glutathione + 15(S)-HETE + H2O in the cytosol. Glutathione: 15-HPETE oxidoreductase (EC 1.11.1.9), encoded by lbi:LEPBI_I0796 or paro:CUV01_17885.
- 5(S)-HPETE + 2 GSH → 5-HETE + H2O + Oxidized glutathione in the cytosol. Glutathione: 5-HPETE oxidoreductase (EC 1.11.1.9), encoded by lbi:LEPBI_I0796 or paro:CUV01_17885.
Subsystem: Arachidonic acid metabolism

- GDP-mannose + Dolichyl phosphate + H+ ⇌ Dolichyl phosphate D-mannose + GDP in the cytosol. GDPmannose:dolichyl-phosphate O-beta-D-mannosyltransferase (EC 2.4.1.83), encoded by nph:NP_4658A or mema:MMAB1_1477.
Subsystem: N-Glycan biosynthesis

- 3-Hydroxybutanoyl-CoA ⇌ H2O + Crotonyl-CoA in the cytosol. Atech2 (EC 4.2.1.119, 4.2.1.17, 4.2.1.55), encoded by mphl:MPHLCCUG_01533.
Subsystem: unsaturated, even numbered fatty acid beta-oxidation

- Glycerone + Phosphoenolpyruvate → Pyruvate + Glycerone-phosphate in the cytosol. Phosphoenolpyruvate:glycerone phosphotransferase (EC 2.7.1.121), encoded by sti:Sthe_3122.
Subsystem: glycerol degradation V

- TTP + Glucose-1-phosphate ⇌ PPi + dTDPglucose in the cytosol. Dttp:Alpha-D-Glucose-1-Phosphate Thymidylyltransferase (EC 2.7.7.24), encoded by hsd:SD1D_0898.
- dTDPglucose → dTDP-4-oxo-6-deoxy-D-glucose + H2O in the cytosol. Dtdp-Glucose 4,6-Dehydratase (EC 4.2.1.46), encoded by ele:Elen_2044.
Subsystem: Streptomycin biosynthesis

- 2-Trimethylaminoethylphosphonate + CTP ⇌ CMP-2-trimethylaminoethylphosphonate + PPi + H+ in the cytosol. CTP:choline-phosphate cytidylyltransferase (EC 2.7.7.15), encoded by aeq:AEQU_0677.
- Demethylphosphinothricin + Acetyl-CoA ⇌ N-Adpt + CoA + H+ in the cytosol. acetyl-CoA:demethylphosphinothricin N-acetyltransferase (EC 2.3.1.-, 2.3.1.183), encoded by sxi:SXIM_43020.
Subsystem: Phosphonate and phosphinate metabolism

- Sulfatide + H2O ⇌ Cerebroside + Sulfate + H+ in the cytosol. Sulfatide sulfohydrolase (EC 3.1.6.1, 3.1.6.8), encoded by vir:X953_15095.
- LacCer + H2O ⇌ alpha-D-Galactose + Glucocerebroside in the cytosol. R06099 (EC 3.2.1.23), encoded by ttj:TTHB032.
Subsystem: Sphingolipid metabolism

- Estrone 3-sulfate + H2O → Estrone + Sulfate + H+ in the cytosol. Estrone 3-sulfate sulfohydrolase (EC 3.1.6.1, 3.1.6.2), encoded by vir:X953_15095.
Subsystem: Steroid hormone biosynthesis

- UDP-N-acetylglucosamine + Undecaprenylphosphate ⇌ Undecaprenyl diphospho N-acetyl-glucosamine + UMP in the cytosol. Udp-N-Acetyl-D-Glucosamine:Undecaprenyl-Phosphate N-Acetyl-D-Glucosamine Phosphotransferase (EC 2.7.8.33), encoded by aeq:AEQU_0645.
Subsystem: enterobacterial common antigen biosynthesis

- (E)-Cinnamoyl-CoA + PLCT ⇌ (R)-Phenyllactyl-CoA + H+ + (E)-Cinnamate in the cytosol. (E)-cinnamoyl-CoA:(R)-phenyllactate CoA-transferase (EC 2.8.3.17), encoded by cby:CLM_3725.
Subsystem: Tropane, piperidine and pyridine alkaloid biosynthesis

- 3-Ketolactose + H2O ⇌ beta-D-Glucose + 3-Keto-beta-D-galactose in the cytosol. 3-Ketolactose Hydrolase (EC 3.2.1.23), encoded by ttj:TTHB032.
Subsystem: lactose degradation II

- alpha-Aminopropiononitrile + 2 H2O + H+ ⇌ NH3 + D-Alanine in the cytosol. alpha-Aminopropiononitrile aminohydrolase (EC 3.5.5.1), encoded by fmo:C4N19_10815.
- 4-Amino-4-cyanobutanoic acid + 2 H2O ⇌ NH3 + D-Glutamate in the cytosol. gamma-Amino-gamma-cyanobutanoate aminohydrolase (EC 3.5.5.1), encoded by fmo:C4N19_10815.
Subsystem: Cyanoamino acid metabolism

- Aldophosphamide + GSH ⇌ 4-Glutathionyl cyclophosphamide + H2O in the cytosol. 4-Glutathionyl Cyclophosphamide Hydrolase (EC 2.5.1.18), encoded by gei:GEI7407_0628.
Subsystem: Drug metabolism - cytochrome P450

- 2 Fe2+ [extracellular] ⇌ 2 Fe2+ [cytosol]. RXN-9458.ce, no gene assigned.
Subsystem: iron reduction and absorption

- 2 Reduced-ferredoxins + 3 H+ + H2S + L-Aspartate4-semialdehyde ⇌ 2 Oxidized-ferredoxins + H2O + Homocysteine in the cytosol. rxn41427_c (EC 2.8.1.m), no gene assigned.
Subsystem: L-methionine biosynthesis IV (archaea)

- 2 N5-formyl-N5-hydroxy-L-ornithine + L-Glutamate + L-Lysine + L-Arginine + 2 L-Serine + L-Tyrosine + 2 L-Threonine + L-2,4-Diaminobutyrate ⇌ ferribactin + 12 H2O in the cytosol. RXN-11126, no gene assigned.
- 11 ATP + L-Glutamate + L-Lysine + L-Arginine + 2 L-Serine + L-Tyrosine + 2 L-Threonine + L-2,4-Diaminobutyrate + 2 N5-formyl-N5-hydroxy-L-ornithine ⇌ H2O + 11 PPi + 11 AMP + 22 H+ + ferribactin in the cytosol. rxn42091_c, no gene assigned.
Subsystem: pyoverdine I biosynthesis

- H2O + ATP + 7 H+ + N2 + 6 Reduced-flavodoxins ⇌ ADP + Phosphate + 2 NH3 + 6 Oxidized-flavodoxins in the cytosol. Reduced Flavodoxin:Dinitrogen Oxidoreductase (Atp-Hydrolysing) (EC 1.19.6.1), no gene assigned.
Subsystem: nitrogen fixation II (flavodoxin)

- Pyruvate + L-Aspartate4-semialdehyde → Dihydrodipicolinate + 2 H2O + H+ in the cytosol. L-Aspartate-4-Semialdehyde Hydro-Lyase (Adding Pyruvate And Cyclizing) (EC 4.2.1.52), no gene assigned.
Subsystem: L-lysine biosynthesis I

- 2 NO ⇌ O2 + N2 in the cytosol. R09996, no gene assigned.
Subsystem: nitrite-dependent anaerobic methane oxidation

- Glycerol-3-phosphate + strcoa ⇌ CoA + 1-octadecanoyl-sn-glycerol 3-phosphate in the cytosol. Acyl-Coa:Sn-Glycerol-3-Phosphate 1-O-Acyltransferase (EC 2.3.1.15), no gene assigned.
Subsystem: superpathway of phospholipid biosynthesis I (bacteria)

- 3 H2O + H2S + 6 Oxidized-ferredoxins ⇌ 6 H+ + Sulfite + 6 Reduced-ferredoxins in the cytosol. SULFITE-REDUCTASE-FERREDOXIN-RXN (EC 1.8.7.1), no gene assigned.
Subsystem: assimilatory sulfate reduction II

- 2 H2O + NH3 + 6 Oxidized-ferredoxins ⇌ 7 H+ + Nitrite + 6 Reduced-ferredoxins in the cytosol. Ferredoxin-Nitrite Reductase (EC 1.7.7.1), no gene assigned.
Subsystem: nitrate reduction II (assimilatory)